beta-Alanine metabolism - Larimichthys crocea (large yellow croaker)
KEGG pathway lco00410
Organism: Larimichthys crocea (large yellow croaker) (Eukaryotes > Animals > Fishes > other Teleostei)
Projected from a reference pathway through KEGG orthologs, so not all of it need apply to this organism.
Class: Metabolism > Metabolism of other amino acids

Pyrimidine degradation, uracil => beta-alanine, thymine => 3-aminoisobutanoate (module M00046, complete in this genome):
Step 1: Uracil <=> 5,6-Dihydrouracil. 5,6-Dihydrouracil + NADP+ <=> Uracil + NADPH + H+ (R00978, EC 1.3.1.2). Catalysed by dihydropyrimidine dehydrogenase (NADP+): dpydb (104933920).
Step 2: 5,6-Dihydrouracil <=> 3-Ureidopropionate. 5,6-Dihydrouracil + H2O <=> 3-Ureidopropionate (R02269, EC 3.5.2.2). Catalysed by dihydropyrimidinase: dpys (104923778).
Step 3: 3-Ureidopropionate <=> beta-Alanine. 3-Ureidopropionate + H2O <=> beta-Alanine + CO2 + Ammonia (R00905, EC 3.5.1.6). Catalysed by beta-ureidopropionase: upb1 (104926377).
Step 4: New starting compound: Thymine => (R)-5,6-Dihydrothymine. (R)-5,6-Dihydrothymine + NADP+ <=> Thymine + NADPH + H+ (R01415, EC 1.3.1.2). Catalysed by dihydropyrimidine dehydrogenase (NADP+): dpydb.
Step 5: (R)-5,6-Dihydrothymine => (R)-3-Ureidoisobutyrate. (R)-5,6-Dihydrothymine + H2O <=> (R)-3-Ureidoisobutyrate (R03055, EC 3.5.2.2). Catalysed by dihydropyrimidinase: dpys.
Step 6: (R)-3-Ureidoisobutyrate => (R)-3-Amino-2-methylpropanoate. (R)-3-Ureidoisobutyrate + H2O <=> (R)-3-Amino-2-methylpropanoate + CO2 + Ammonia (R04666, EC 3.5.1.6). Catalysed by beta-ureidopropionase: upb1.

Malonate semialdehyde pathway, propanoyl-CoA => acetyl-CoA (module M00013, partly present):
Step 1: Propanoyl-CoA <=> Propenoyl-CoA. Electron-transferring flavoprotein + Propanoyl-CoA <=> Reduced electron-transferring flavoprotein + Propenoyl-CoA (R04432, EC 1.3.8.1). Catalysed by butyryl-CoA dehydrogenase: acads (104937354). Alternatively: Propanoyl-CoA + Oxygen <=> Propenoyl-CoA + Hydrogen peroxide (R12356, EC 1.3.3.6). Catalysed by acyl-CoA oxidase: acox1 (104932977), acox3 (104939398).
Step 2: Propenoyl-CoA <=> 3-Hydroxypropionyl-CoA. 3-Hydroxypropionyl-CoA <=> Propenoyl-CoA + H2O (R03045, EC 4.2.1.17). Catalysed by enoyl-CoA hydratase: echs1 (104924259); enoyl-CoA hydratase / 3-hydroxyacyl-CoA dehydrogenase / 3,2-trans-enoyl-CoA isomerase: ehhadh (104919050); enoyl-CoA hydratase / long-chain 3-hydroxyacyl-CoA dehydrogenase: hadhab (104929997).
Step 3: 3-Hydroxypropionyl-CoA <=> 3-Hydroxypropanoate. 3-Hydroxypropanoate + CoA <=> 3-Hydroxypropionyl-CoA + H2O (R03158, EC 3.1.2.4). Catalysed by 3-hydroxyisobutyryl-CoA hydrolase: hibch (104920786).
Step 4: 3-Hydroxypropanoate <=> 3-Oxopropanoate. Reaction R01608. No gene is listed for this step.
Step 5: 3-Oxopropanoate => Acetyl-CoA. 3-Oxopropanoate + CoA + NAD+ <=> Acetyl-CoA + CO2 + NADH + H+ (R00705, EC 1.2.1.18, 1.2.1.27). Catalysed by malonate-semialdehyde dehydrogenase (acetylating) / methylmalonate-semialdehyde dehydrogenase: 104919811, aldh6a1 (104921378). Alternatively: 3-Oxopropanoate + CoA + NADP+ <=> Acetyl-CoA + CO2 + NADPH + H+ (R00706, EC 1.2.1.18). Catalysed by malonate-semialdehyde dehydrogenase (acetylating) / methylmalonate-semialdehyde dehydrogenase: 104919811, aldh6a1.

Further reactions:
  beta-Alanine <=> 3-Oxopropanoate. beta-Alanine + 2-Oxoglutarate <=> 3-Oxopropanoate + L-Glutamate (R00908, EC 2.6.1.19). Catalysed by 4-aminobutyrate aminotransferase / (S)-3-amino-2-methylpropionate transaminase: abat (104939362).
  Carnosine => beta-Alanine + L-Histidine. Carnosine + H2O <=> beta-Alanine + L-Histidine (R01166, EC 3.4.13.18). Catalysed by cytosolic nonspecific dipeptidase: cndp2 (104927574).
  L-Aspartate => beta-Alanine. L-Aspartate <=> beta-Alanine + CO2 (R00489, EC 4.1.1.11, 4.1.1.15). Catalysed by glutamate decarboxylase: gad1 (104931025), gad2 (104933967), 104934151, gad3 (104936027); sulfinoalanine decarboxylase / aspartate 1-decarboxylase: gadl1 (104923103), csad (104932108).
  Malonyl-CoA => Acetyl-CoA. Malonyl-CoA <=> Acetyl-CoA + CO2 (R00233, EC 4.1.1.9). Catalysed by malonyl-CoA decarboxylase: mlycd (104920681).
  Spermine => Spermidine + 3-Aminopropanal. Spermine + Oxygen + H2O <=> Spermidine + 3-Aminopropanal + Hydrogen peroxide (R09076, EC 1.5.3.16). Catalysed by spermine oxidase: smox (104926977).
  3-Aminopropanal => beta-Alanine. 3-Aminopropanal + NAD+ + H2O <=> beta-Alanine + NADH + H+ (R00904, EC 1.2.1.3, 1.2.1.5). Catalysed by aldehyde dehydrogenase (NAD+): 104930668, 104930670, aldh16a1 (104931114), aldh3a2b (104934420), aldh2 (104939874); aldehyde dehydrogenase (NAD(P)+): aldh3b4 (104921301), aldh3b1 (104935243); aldehyde dehydrogenase family 9 member A1: aldh9a1a.1 (104921743), aldh9a1b (104935074); aldehyde dehydrogenase family 7 member A1: aldh7a1 (104931924).
  4-Aminobutyraldehyde => 4-Aminobutanoate. 4-Aminobutyraldehyde + NAD+ + H2O <=> 4-Aminobutanoate + NADH + H+ (R02549, EC 1.2.1.3). Catalysed by aldehyde dehydrogenase (NAD+): 104930668, 104930670, aldh16a1, aldh3a2b, aldh2; aldehyde dehydrogenase family 9 member A1: aldh9a1a.1, aldh9a1b; aldehyde dehydrogenase family 7 member A1: aldh7a1.
  1,3-Diaminopropane => 3-Aminopropanal. 1,3-Diaminopropane + Oxygen + H2O <=> 3-Aminopropanal + Ammonia + Hydrogen peroxide (R03139, EC 1.4.3.21). Catalysed by primary-amine oxidase: aoc2 (104927167).

Modules complete in this genome:
  Pyrimidine degradation, uracil => beta-alanine, thymine => 3-aminoisobutanoate (M00046)
